Biosynthesis of various siderophores - Lysinibacillus louembei
KEGG pathway llb00975
Organism: Lysinibacillus louembei (Prokaryotes > Bacteria > Bacilli > Lysinibacillus)
Genes are placed on KEGG's reference pathway by orthology. The organism may not use every step.
Class: Metabolism > Biosynthesis of other secondary metabolites

Petrobactin biosynthesis, spermidine => petrobactin (module M01060, complete in this genome)
Step 1: 3-Dehydroshikimate => 3,4-Dihydroxybenzoate. 3-Dehydroshikimate <=> 3,4-Dihydroxybenzoate + H2O (R01627, EC 4.2.1.118). Catalysed by 3-dehydroshikimate dehydratase: R6U77_05310.
Step 2: 3,4-Dihydroxybenzoate => (3,4-Dihydroxybenzoyl)adenylate. ATP + 3,4-Dihydroxybenzoate <=> Diphosphate + (3,4-Dihydroxybenzoyl)adenylate (R12576, EC 6.2.1.62). Catalysed by 3,4-dihydroxybenzoate---[aryl-carrier protein] ligase: R6U77_05295.
Step 3: (3,4-Dihydroxybenzoyl)adenylate => 3,4-Dihydroxybenzoyl-[aryl-carrier protein]. (3,4-Dihydroxybenzoyl)adenylate + Aryl-carrier protein <=> AMP + 3,4-Dihydroxybenzoyl-[aryl-carrier protein] (R12577, EC 6.2.1.62). Catalysed by 3,4-dihydroxybenzoate---[aryl-carrier protein] ligase: R6U77_05295.
Step 4: New starting compound: Spermidine + Citrate => N-Citryl-spermidine. Spermidine + Citrate + ATP <=> N-Citryl-spermidine + AMP + Diphosphate (R12596, EC 6.3.2.-). Catalysed by spermidine-citrate ligase: R6U77_05285.
Step 5: N-Citryl-spermidine => N8,N'8-Citryl-bis(spermidine). N-Citryl-spermidine + Spermidine + ATP <=> N8,N'8-Citryl-bis(spermidine) + AMP + Diphosphate (R12598, EC 6.3.2.-). Catalysed by 3,4-dihydroxybenzoyl-citryl-spermidine/N-citryl-spermidine--spermidine ligase: R6U77_05290.
Step 6: N8,N'8-Citryl-bis(spermidine) => N1-(3,4-Dihydroxybenzoyl)-N8,N'8-citryl-bis(spermidine). N8,N'8-Citryl-bis(spermidine) + 3,4-Dihydroxybenzoyl-[aryl-carrier protein] <=> N1-(3,4-Dihydroxybenzoyl)-N8,N'8-citryl-bis(spermidine) + Aryl-carrier protein (R12600). Catalysed by petrobactin synthase: R6U77_05305.
Step 7: From the product of step 4: N-Citryl-spermidine + 3,4-Dihydroxybenzoyl-[aryl-carrier protein] => N1-(3,4-Dihydroxybenzoyl)-N8-citryl spermidine. N-Citryl-spermidine + 3,4-Dihydroxybenzoyl-[aryl-carrier protein] <=> N1-(3,4-Dihydroxybenzoyl)-N8-citryl spermidine + Aryl-carrier protein (R12597). Catalysed by petrobactin synthase: R6U77_05305.
Step 8: N1-(3,4-Dihydroxybenzoyl)-N8-citryl spermidine => N1-(3,4-Dihydroxybenzoyl)-N8,N'8-citryl-bis(spermidine). N1-(3,4-Dihydroxybenzoyl)-N8-citryl spermidine + Spermidine + ATP <=> N1-(3,4-Dihydroxybenzoyl)-N8,N'8-citryl-bis(spermidine) + AMP + Diphosphate (R12599, EC 6.3.2.-). Catalysed by 3,4-dihydroxybenzoyl-citryl-spermidine/N-citryl-spermidine--spermidine ligase: R6U77_05290.
Step 9: N1-(3,4-Dihydroxybenzoyl)-N8,N'8-citryl-bis(spermidine) => Petrobactin. N1-(3,4-Dihydroxybenzoyl)-N8,N'8-citryl-bis(spermidine) + 3,4-Dihydroxybenzoyl-[aryl-carrier protein] <=> Petrobactin + Aryl-carrier protein (R12601). Catalysed by petrobactin synthase: R6U77_05305.

Other genes on the map
  asbD (R6U77_05300): petrobactin biosynthesis protein AsbD [K24111]

Modules complete in this genome
  Petrobactin biosynthesis, spermidine => petrobactin (M01060)
